beta-Lactam resistance - Streptomyces malaysiensis HNM0141
KEGG pathway ssoi01501
Organism: Streptomyces malaysiensis HNM0141 (Prokaryotes > Bacteria > Actinomycetota > Streptomyces)
The steps and any description are KEGG's general ones. This genome's genes are matched to them by orthology.
Class: Human Diseases > Drug resistance: antimicrobial

Interactions and regulation (reference wiring, genes placed by orthology)
* Key: -> activation, -| inhibition, => induced expression, =| repressed expression, --- binding, -+- dissociation, ..> indirect effect, -/- lost interaction, ... state change.
* bla/I1A49_06350 [penP] -| beta-Lactam antibiotics
* beta-Lactam antibiotics -| I1A49_28535 [mrcA]/I1A49_39600 [mrcA]; mrdA; I1A49_13260 [ftsI]
* beta-Lactam antibiotics -> I1A49_29020 [oppA] (indirect effect)
* beta-Lactam antibiotics -> I1A49_40220 [blaR1]
* I1A49_29020 [oppA] -> I1A49_10465 [nagZ]/I1A49_17845 [nagZ]/I1A49_29700 [nagZ] (indirect effect)

Genes
* I1A49_10465: glycoside hydrolase family 3 protein [K01207; EC 3.2.1.52]
* I1A49_17845: glycoside hydrolase family 3 C-terminal domain-containing protein [K01207; EC 3.2.1.52]
* I1A49_29700: glycoside hydrolase family 3 protein [K01207; EC 3.2.1.52]
* I1A49_40220: M56 family metallopeptidase [K02172]
* I1A49_13260: penicillin-binding protein 2 [K03587; EC 3.4.16.4]
* I1A49_28535: penicillin-binding protein [K05366; EC 2.4.99.28, 3.4.16.4]
* I1A49_39600: transglycosylase domain-containing protein [K05366; EC 2.4.99.28, 3.4.16.4]
* mrdA (I1A49_16920): penicillin-binding protein 2 [K05515; EC 3.4.16.4]
* I1A49_29020: ABC transporter substrate-binding protein [K15580]
* I1A49_06350: serine hydrolase [K17836; EC 3.5.2.6]
* bla (I1A49_06360): class A beta-lactamase [K17836; EC 3.5.2.6]
